(R,R)-butane-2,3-diol biosynthesis in Bacillus anthracis

Class: Polyol metabolism. Proteins placed by automatic annotation (unreviewed entries).

Sub-pathway: (R,R)-butane-2,3-diol from pyruvate
Step 2 of 3: acetolactate decarboxylase (EC 4.1.1.5). Genes: alsD (GBAA_0867, A0A6L7HQ79), alsD (BA_0867, A0AAC8NDA7)
  (2S)-2-acetolactate + H(+) = (R)-acetoin + CO2 [RHEA:21580]
